Organism: Dioscorea dumetorum
Source: MapMan bin assignment (PLAZA 5.0)

Genes assigned to this bin (2):
- DDU314G0335
- DDU227G0024

MapMan bin: Protein translocation > mitochondrion > inner mitochondrion membrane TIM translocation system > component Tim17
Identifier: 23.2.3.4
Parent bin: Protein translocation > mitochondrion > inner mitochondrion membrane TIM translocation system
